Organism: Spiroplasma diminutum CUAS-1. Proteins placed by automatic annotation (unreviewed entries).

Sub-pathway: 5-amino-1-(5-phospho-D-ribosyl)imidazole-4-carboxamide from 5-amino-1-(5-phospho-D-ribosyl)imidazole-4-carboxylate
Step 2 of 2: adenylosuccinate lyase (EC 4.3.2.2). Genes: purB (SDIMI_v3c08360, S5MKN6)
  N(6)-(1,2-dicarboxyethyl)-AMP = fumarate + AMP [RHEA:16853]
  (2S)-2-[5-amino-1-(5-phospho-beta-D-ribosyl)imidazole-4-carboxamido]succinate = 5-amino-1-(5-phospho-beta-D-ribosyl)imidazole-4-carboxamide + fumarate [RHEA:23920]

Pathway: IMP biosynthesis via de novo pathway (purine metabolism) in Spiroplasma diminutum CUAS-1.
